A pathway in Pan troglodytes.

How the pathway is wired (the order is not curated; it follows the arrows of the diagram):
1. Lidocaine => monoethyl glycinexylidide (catalysed by CYP3A4, CYP1A2; PMID 14749694, 10608481, 16918719, 4683073)
2. Lidocaine => 2,6-xylidine
3. Lidocaine => 3-hydroxylidocaine (catalysed by CYP1A2, CYP3A4; PMID 10608481, 16918719)
4. monoethyl glycinexylidide => 2,6-xylidine (PMID 4683073)
5. monoethyl glycinexylidide => glycinexylidide (PMID 4683073)
6. monoethyl glycinexylidide => 3-hydroxymonoethyl glycinexylidide
7. 2,6-xylidine => 2-amino-3-methylbenzoate
8. 2,6-xylidine => 4-hydroxy- 2,6-dimethylaniline
9. glycinexylidide => 2,6-xylidine
10. 3-hydroxylidocaine => 3-hydroxymonoethyl glycinexylidide

Members (2): CYP3A4, CYP1A2

Compounds: 2,6-xylidine, 3-hydroxymonoethyl glycinexylidide, glycinexylidide, Lidocaine, 2-amino-3-methylbenzoate, monoethyl glycinexylidide, 3-hydroxylidocaine, 4-hydroxy- 2,6-dimethylaniline

Pathway name: Lidocaine metabolism
Organism: Pan troglodytes. WikiPathways WP2646.
This pathway was inferred from Homo sapiens pathway WP2646.gpml (WP2646_r139959) with a 100.0% conversion rate.
Classified as: phase I biotransformation pathway via cytochrome P450; xenobiotic metabolic pathway

Lidocaine is primarily metabolized by CYP1A2 but minor involvement of CYP3A4 is observed too. Based on KEGG.

Literature for components:
- glycinexylidide: PMID 4683073
References:
- Orlando R et al. (2004) Cytochrome P450 1A2 is a major determinant of lidocaine metabolism in vivo: effects of liver function. Clin Pharmacol Ther. PMID 14749694
- Wang JS et al. (1999) Fluvoxamine is a more potent inhibitor of lidocaine metabolism than ketoconazole and erythromycin in vitro. Pharmacol Toxicol. PMID 10608481
- Strong JM et al. (1973) Identification of glycinexylidide in patients treated with intravenous lidocaine. Clin Pharmacol Ther. PMID 4683073
- Isohanni MH et al. (2006) Effect of fluvoxamine and erythromycin on the pharmacokinetics of oral lidocaine. Basic Clin Pharmacol Toxicol. PMID 16918719